Organism: Brassica napus

Inferred computationally, by protein orthology, from the curated rice pathway; names of forms and residue numbers follow that pathway's proteins.

Steps in order:

Step 1. Mannokinase
Man + ATP → Man6P + ADP
Takes place in: cytosol
Enzyme or catalyst: Homologues of hexokinase 3 (LOC_OS01G71320), mannokinase activity (EC 2.7.1.7)
Where:
  Man = D-mannopyranose
  Man6P = D-mannopyranose 6-phosphate(2-)
  Homologues of hexokinase 3 (LOC_OS01G71320) = any of LOC106425081, LOC125575126, GSBRNA2T00063370001, GSBRNA2T00043321001, GSBRNA2T00072069001, GSBRNA2T00116356001, GSBRNA2T00029499001, GSBRNA2T00081329001, GSBRNA2T00124203001
Followed by: step 3, step 2
Leads on, in another pathway, to: mannose-6-phosphate->fructose-6-phosphate

Step 2. Conversion of F6P to M6P
Fru(6)P → Man6P
Takes place in: cytosol
Enzyme or catalyst: Homologues of mannose-6-phosphate isomerase, mannose-6-phosphate isomerase activity (EC 5.3.1.8)
Where:
  Fru(6)P = beta-D-fructofuranose 6-phosphate(2-)
  Homologues of mannose-6-phosphate isomerase = any of LOC106387286, LOC106391840, GSBRNA2T00064404001, LOC106381063, LOC125575642, GSBRNA2T00049577001, GSBRNA2T00013785001, GSBRNA2T00022318001
Follows, from another pathway: Conversion of G6P to F6P
Followed by: step 3

Step 3. Conversion of M6P to M1P
Man6P → alpha-D-mannose 1-phosphate
Takes place in: cytosol
Enzyme or catalyst: Homologues of phosphomannomutase, phosphomannomutase activity (EC 5.4.2.8)
Where:
  Homologues of phosphomannomutase = any of LOC106452175, GSBRNA2T00101549001, GSBRNA2T00072742001, LOC106450880, GSBRNA2T00101550001, GSBRNA2T00138957001, LOC106450944, GSBRNA2T00037296001
Leads on, in another pathway, to: Conversion of M1P to GDP-mannose

Members (25): GSBRNA2T00013785001, GSBRNA2T00022318001, GSBRNA2T00029499001, GSBRNA2T00037296001, GSBRNA2T00043321001, GSBRNA2T00049577001, GSBRNA2T00063370001, GSBRNA2T00064404001, GSBRNA2T00072069001, GSBRNA2T00072742001, GSBRNA2T00081329001, GSBRNA2T00101549001, GSBRNA2T00101550001, GSBRNA2T00116356001, GSBRNA2T00124203001, GSBRNA2T00138957001, LOC106381063, LOC106387286, LOC106391840, LOC106425081, LOC106450880, LOC106450944, LOC106452175, LOC125575126, LOC125575642

Name of the pathway: GDP-mannose metabolism
Plant Reactome R-BNA-1119628

Parent pathway: Carbohydrate metabolism